Organism: Solanum lycopersicum
Source: MapMan bin assignment (PLAZA 5.0)

Genes assigned to this bin (1):
- LOC101257751 (glucosidase 2 subunit beta)

MapMan bin: Protein modification > glycosylation > N-linked glycosylation > complex N-glycan maturation > class-II glucosidase II heterodimer > subunit beta
Identifier: 18.1.1.6.2.2
Parent bin: Protein modification > glycosylation > N-linked glycosylation > complex N-glycan maturation > class-II glucosidase II heterodimer
